Organism: Vreelandella subterranea. Proteins placed by automatic annotation (unreviewed entries).

Sub-pathway: 3-deoxy-D-manno-octulosonate from D-ribulose 5-phosphate
Step 2 of 3: 3-deoxy-8-phosphooctulonate synthase (EC 2.5.1.55). Genes: kdsA (SAMN04487958_11350, A0A1H9W9K6)
  D-arabinose 5-phosphate + phosphoenolpyruvate + H2O = 3-deoxy-alpha-D-manno-2-octulosonate-8-phosphate + phosphate [RHEA:14053]

Pathway: 3-deoxy-D-manno-octulosonate biosynthesis (carbohydrate biosynthesis) in Vreelandella subterranea.
